EMBL GEMs Pedobacter nyackensis DSM 19625: Carbohydrates and related molecules
Organism: Pedobacter nyackensis DSM 19625
3 reactions and 2 genes.
The model file names no subsystems; reactions are grouped by the subsystem or pathway that their identifiers have in BiGG, VMH, KEGG or MetaCyc, so a group may be only a fragment of its pathway.

1. Aldehyde dehydrogenase  propanal  NAD (ALDD3)
   H2O + NAD+ + Propanal -> 2 H+ + NADH + Propionate (n-C3:0)  (cytosol)
   Genes: WP_084288656.1

2. FORAMD, EC 3.5.1.49
   H2O + Formamide -> Formate + Ammonium  (cytosol)

3. B phosphoglucomutase (PGMT_B), EC 5.4.2.6
   Beta D glucose 6 phosphate <-> Beta D Glucose 1 phosphate  (cytosol)
   Genes: WP_084287604.1